Riboflavin/FAD biosynthesis in Thermoplasmatales archaeon B DKE

Genome GCA_016806715.1 (Thermoplasmatota); 7 of 12 orthologous groups present.

- ribA, GTP cyclohydrolase II (COG0807; EC 3.5.4.25): Thermo_01815 (QRF76297.1, 192 aa)
  GTP + 4 H2O = 2,5-diamino-6-hydroxy-4-(5-phosphoribosylamino)-pyrimidine + formate + 2 phosphate + 3 H(+)
- RibD2, 5-amino-6-(5-phosphoribosylamino)uracil reductase (COG1985; EC 1.1.1.193): Thermo_00392 (QRF74899.1, 206 aa)
  5-amino-6-(5-phospho-D-ribitylamino)uracil + NADP(+) = 5-amino-6-(5-phospho-D-ribosylamino)uracil + NADPH + H(+)
- RibB, 3,4-dihydroxy-2-butanone 4-phosphate synthase (COG0108; EC 4.1.99.12): Thermo_01867 (QRF76347.1, 250 aa)
  D-ribulose 5-phosphate = (2S)-2-hydroxy-3-oxobutyl phosphate + formate + H(+)
- RibE, 6,7-dimethyl-8-ribityllumazine synthase (COG0054; EC 2.5.1.78): Thermo_01870 (QRF76350.1, 135 aa)
  (2S)-2-hydroxy-3-oxobutyl phosphate + 5-amino-6-(D-ribitylamino)uracil = 6,7-dimethyl-8-(1-D-ribityl)lumazine + phosphate + 2 H2O + H(+)
- RibCA, Archaeal riboflavin synthase (COG1731; EC 2.5.1.9): Thermo_01869 (QRF76349.1, 161 aa)
  2 6,7-dimethyl-8-(1-D-ribityl)lumazine + H(+) = 5-amino-6-(D-ribitylamino)uracil + riboflavin
- RifK, Archaeal riboflavin kinase (COG1339; EC 2.7.1.161): Thermo_01940 (QRF76418.1, 228 aa)
  riboflavin + CTP = CDP + FMN + H(+)
- RibL, FAD synthase (COG0615; EC 2.7.7.2): Thermo_01868 (QRF76348.1, 117 aa)
  FMN + ATP + H(+) = FAD + diphosphate
Not found in this genome: gch3 (COG2429), ArfB (COG1402), RibD1 (COG0117), RibC (COG0307), RibF1 (COG0196)
